# ACADVL
Organism: Homo sapiens

Predicted complexes listed under this subunit:
- TXLNA, ACADVL [hu.MAP]
- VNN2, ACADVL [hu.MAP3]
- ACADVL, DHRS4 [hu.MAP3]
- ACADVL, TRIM43, DHRS4 [hu.MAP3]
- ACADVL, DHRS4L2, DHRS4 [hu.MAP3]
- ANXA8, ACADVL, DHRS4L2, DHRS4 [hu.MAP3]